EMBL GEMs Marinobacter zhejiangensis CGMCC 1 7061: Cysteine Metabolism
Organism: Marinobacter zhejiangensis CGMCC 1 7061
11 reactions and 16 genes.
The model file names no subsystems; reactions are grouped by the subsystem or pathway that their identifiers have in BiGG, VMH, KEGG or MetaCyc, so a group may be only a fragment of its pathway.

1. Alanyl aminopeptidase (cys-gly) (AMPTASECG), EC 3.4.13.18
   Cys-Gly + H2O -> L-Cysteine + Glycine  (cytosol)
   Genes: WP_092021199.1 or WP_092021799.1 or WP_092023426.1

2. Cysteine Desulfhydrase (CYSDS), EC 4.4.1.8
   L-Cysteine + H2O -> Hydrogen sulfide + Ammonium + Pyruvate  (cytosol)
   Genes: WP_092023944.1

3. Cysteine synthase (CYSS), EC 2.5.1.65
   O-Acetyl-L-serine + Hydrogen sulfide -> Acetate + L-Cysteine + H+  (cytosol)
   Genes: WP_092020177.1 or WP_092021051.1

4. Cysteine desulfurase (CYSDSF)
   L-Cysteine -> L-Alanine + Sulfur  (cytosol)
   Genes: WP_092021799.1

5. Sulfate adenyltransferase (SADT2), EC 2.7.7.4
   ATP + GTP + H2O + Sulfate -> Adenosine 5'-phosphosulfate + GDP + Phosphate + Diphosphate  (cytosol)
   Genes: WP_092025535.1

6. Adenylyl-sulfate kinase (ADSK), EC 2.7.1.25
   Adenosine 5'-phosphosulfate + ATP -> ADP + H+ + 3'-Phosphoadenylyl sulfate  (cytosol)
   Genes: WP_092024151.1

7. Phosphoadenylyl-sulfate reductase (thioredoxin) (PAPSR), EC 1.8.4.8
   3'-Phosphoadenylyl sulfate + Reduced thioredoxin -> 2 H+ + Adenosine 3',5'-bisphosphate + Sulfite + Oxidized thioredoxin  (cytosol)
   Genes: WP_091812847.1

8. 3',5'-bisphosphate nucleotidase (BPNT), EC 3.1.3.7
   H2O + Adenosine 3',5'-bisphosphate -> AMP + Phosphate  (cytosol)
   Genes: WP_092020601.1 or WP_092020608.1

9. Phosphoadenylyl-sulfate reductase (glutaredoxin) (PAPSR2), EC 1.8.4.8
   Glutaredoxin (reduced) + 3'-Phosphoadenylyl sulfate -> Glutaredoxin (oxidized) + 2 H+ + Adenosine 3',5'-bisphosphate + Sulfite  (cytosol)
   Genes: WP_092021014.1 or WP_092026448.1

10. Serine O-acetyltransferase (SERAT), EC 2.3.1.30
   Acetyl-CoA + L-Serine <-> O-Acetyl-L-serine + CoA  (cytosol)
   Genes: WP_092021795.1 or WP_092026725.1

11. O-acetyl-L-serine sulfhydrylase (SLCYSS), EC 2.5.1.47
   O-Acetyl-L-serine + Thiosulfate -> Acetate + S-Sulfo-L-cysteine  (cytosol)
   Genes: WP_092022095.1

Genes: WP_092024151.1, WP_092021199.1, WP_092021799.1, WP_092023426.1, WP_092020601.1, WP_092020608.1, WP_092023944.1, WP_092020177.1, WP_092021051.1, WP_091812847.1, WP_092021014.1, WP_092026448.1, WP_092025535.1, WP_092021795.1, WP_092026725.1, WP_092022095.1